L-proline biosynthesis in Nocardia ninae NBRC 108245

Class: Amino-acid biosynthesis. Proteins placed by automatic annotation (unreviewed entries).

Sub-pathway: L-glutamate 5-semialdehyde from L-glutamate
Step 1 of 2: glutamate 5-kinase (EC 2.7.2.11). Genes: proB (NN4_10660, A0A511M8L0)
  L-glutamate + ATP = L-glutamyl 5-phosphate + ADP [RHEA:14877]
Step 2 of 2: glutamate-5-semialdehyde dehydrogenase (EC 1.2.1.41). Genes: proA (NN4_67900, A0A511MP84)
  L-glutamate 5-semialdehyde + phosphate + NADP(+) = L-glutamyl 5-phosphate + NADPH + H(+) [RHEA:19541]

Sub-pathway: L-proline from L-glutamate 5-semialdehyde
Step 1 of 1: pyrroline-5-carboxylate reductase (EC 1.5.1.2). Genes: proC (NN4_87140, A0A511MUC1)
  L-proline + NADP(+) = (S)-1-pyrroline-5-carboxylate + NADPH + 2 H(+) [RHEA:14109]
  L-proline + NAD(+) = (S)-1-pyrroline-5-carboxylate + NADH + 2 H(+) [RHEA:14105]
